Glyoxylate and dicarboxylate metabolism in Aliifodinibius roseus DSM 21986
Subsystem of EMBL GEMs Aliifodinibius roseus DSM 21986, a genome-scale metabolic model of Aliifodinibius roseus DSM 21986. It holds 4 reactions and 4 genes.
The model file names no subsystems; reactions are grouped by the subsystem or pathway that their identifiers have in BiGG, VMH, KEGG or MetaCyc, so a group may be only a fragment of its pathway.

reaction | equation | compartment | EC | gene rule | PMID
GLYCTO1: Glycolate oxidase | Glycolate + O2 -> Glyoxylate + Hydrogen peroxide | cytosol | 1.1.3.15 | WP_073065113.1 | -
GLXO1: Glyoxylate oxidase | Glyoxylate + H2O + NAD+ -> 2 H+ + NADH + Oxalate | cytosol | - | WP_084088171.1 | -
GLXO3r: Glyoxylate dehydrogenase | Glyoxylate + H2O + O2 -> H+ + Hydrogen peroxide + Oxalate | cytosol | 1.2.3.5 | WP_073063348.1 | -
GLYO1: Glycine oxidase | Glycine + H2O + O2 -> Glyoxylate + Hydrogen peroxide + Ammonium | cytosol | 1.4.3.19, 1.4.3.3 | WP_073058795.1 | -

Genes: WP_084088171.1, WP_073063348.1, WP_073065113.1, WP_073058795.1